Pathway: D-Amino acid metabolism - Segatella hominis
KEGG pathway shoi00470
Organism: Segatella hominis (Prokaryotes > Bacteria > Bacteroidota > Segatella)
Genes are placed on KEGG's reference pathway by orthology. The organism may not use every step.
Only part of this genome's gene assignments is listed here.
Class: Metabolism > Metabolism of other amino acids

Reactions
- L-Alanine <=> D-Alanine (R00401, EC 5.1.1.1). Catalysed by Alr-MurF fusion protein: KUA50_015385.
- D-Alanine => D-Alanyl-D-alanine. ATP + 2 D-Alanine <=> ADP + Orthophosphate + D-Alanyl-D-alanine (R01150, EC 6.3.2.4). Catalysed by D-alanine-D-alanine ligase: KUA50_013840.
- D-Glutamate => UDP-N-acetylmuramoyl-L-alanyl-D-glutamate. ATP + UDP-N-acetylmuramoyl-L-alanine + D-Glutamate <=> ADP + Orthophosphate + UDP-N-acetylmuramoyl-L-alanyl-D-glutamate (R02783, EC 6.3.2.9). Catalysed by UDP-N-acetylmuramoylalanine--D-glutamate ligase: murD (KUA50_013545).
- L-Glutamate <=> D-Glutamate (R00260, EC 5.1.1.3). Catalysed by glutamate racemase: murI (KUA50_011240).
- LL-2,6-Diaminoheptanedioate <=> meso-2,6-Diaminoheptanedioate (R02735, EC 5.1.1.7). Catalysed by diaminopimelate epimerase: dapF (KUA50_006850).
- meso-2,6-Diaminoheptanedioate => L-Lysine. meso-2,6-Diaminoheptanedioate <=> L-Lysine + CO2 (R00451, EC 4.1.1.20). Catalysed by diaminopimelate decarboxylase: lysA (KUA50_005815).
